Glycine cleavage in Caproiciproducens NJN-50

Genome GCF_004103755.1 (Clostridia); 5 of 5 orthologous groups present.

- GcvP1, Glycine cleavage system protein P (pyridoxal-binding), N-terminal domain (COG0403; EC 1.4.4.2): EQM14_RS04890 (WP_128741900.1, 444 aa)
  N(6)-[(R)-lipoyl]-L-lysyl-[glycine-cleavage complex H protein] + glycine + H(+) = N(6)-[(R)-S(8)-aminomethyldihydrolipoyl]-L-lysyl-[glycine-cleavage complex H protein] + CO2
- GcvP2, Glycine cleavage system protein P (pyridoxal-binding), C-terminal domain (COG1003; EC 1.4.4.2): EQM14_RS04885 (WP_128741899.1, 478 aa)
  N(6)-[(R)-lipoyl]-L-lysyl-[glycine-cleavage complex H protein] + glycine + H(+) = N(6)-[(R)-S(8)-aminomethyldihydrolipoyl]-L-lysyl-[glycine-cleavage complex H protein] + CO2
- GcvT, Glycine cleavage system protein T (aminomethyltransferase) (COG0404; EC 2.1.2.10): EQM14_RS04900 (WP_128741902.1, 361 aa)
  N(6)-[(R)-S(8)-aminomethyldihydrolipoyl]-L-lysyl-[protein] + (6S)-5,6,7,8-tetrahydrofolate = N(6)-[(R)-dihydrolipoyl]-L-lysyl-[protein] + (6R)-5,10-methylene-5,6,7,8-tetrahydrofolate + NH4(+)
- GcvH, Glycine cleavage system protein H (lipoate-binding) (COG0509): EQM14_RS04895 (WP_128741901.1, 128 aa)
- Lpd, Dihydrolipoyl dehydrogenase (COG1249; EC 1.8.1.4): EQM14_RS03675 (WP_128741680.1, 670 aa), EQM14_RS04875 (WP_128741897.1, 467 aa), EQM14_RS11130 (WP_128743107.1, 662 aa)
  N(6)-[(R)-dihydrolipoyl]-L-lysyl-[protein] + NAD(+) = N(6)-[(R)-lipoyl]-L-lysyl-[protein] + NADH + H(+)
